Lipoprotein biosynthesis (N-acyl transfer) in Leptospira meyeri

Class: Protein modification. Proteins placed by automatic annotation (unreviewed entries).

Member: apolipoprotein N-acyltransferase (EC 2.3.1.269). Genes: lnt (CLV96_3744, A0A4R8MR14), lnt (CLV96_1359, A0A4R8MZ98)
  N-terminal S-1,2-diacyl-sn-glyceryl-L-cysteinyl-[lipoprotein] + a glycerophospholipid = N-acyl-S-1,2-diacyl-sn-glyceryl-L-cysteinyl-[lipoprotein] + a 2-acyl-sn-glycero-3-phospholipid + H(+) [RHEA:48228]
